Inorganic Ion Transport and Metabolism in Polaribacter reichenbachii 6Alg 8T
Subsystem of EMBL GEMs Polaribacter reichenbachii 6Alg 8T, a genome-scale metabolic model of Polaribacter reichenbachii 6Alg 8T. It holds 26 reactions and 16 genes.
The model file names no subsystems; reactions are grouped by the subsystem or pathway that their identifiers have in BiGG, VMH, KEGG or MetaCyc, so a group may be only a fragment of its pathway.

1. Aerobactin reductase (ARBTNR3)
   2 Aerobactin + Reduced riboflavin => 2 Aerobactin minus Fe3 + 2 Fe2+ + 2 H+ + Riboflavin  (cytosol)

2. Aerobactin secretion (to periplasm) (ARBTNtpp)
   Aerobactin minus Fe3 [cytosol] + H+ [periplasm] => H+ [cytosol] + Aerobactin minus Fe3 [periplasm]

3. Arsenate reductase (ASR), EC 1.20.4.1
   Arsenate + 2 Reduced glutathione => Arsenite + Oxidized glutathione + H2O  (cytosol)
   Genes: WP_068360571.1

4. Calcium / sodium antiporter (1:1) (CAt6pp)
   Calcium [cytosol] + Sodium [periplasm] <=> Sodium [cytosol] + Calcium [periplasm]
   Genes: WP_068355576.1

5. Cadmium (+2) transport in via permease (no H+) (CD2tpp)
   Cadmium [periplasm] => Cadmium [cytosol]
   Genes: WP_068362663.1

6. Chloride transport out via proton antiport (2:1) (periplasm) (CLt3_2pp)
   H+ [cytosol] + 2 Chloride [periplasm] => 2 Chloride [cytosol] + H+ [periplasm]
   Genes: WP_068361733.1

7. Cobalt transport in via permease (no H+) (COBALT2tpp)
   Co2+ [periplasm] => Co2+ [cytosol]
   Genes: WP_068362663.1

8. Copper transport in via permease (no H+) (CU2tpp)
   Cu2+ [periplasm] => Cu2+ [cytosol]
   Genes: WP_068362663.1

9. FMNH2-dependent monooxygenase (methanesulfonate) (FDMO2), EC 1.14.14.5
   Reduced FMN + Methanesulfonate + O2 => Formaldehyde + FMN + H+ + H2O + Sulfite  (cytosol)

10. Iron (II) transport via ABC system (periplasm) (FE2abcpp)
   ATP [cytosol] + H2O [cytosol] + Fe2+ [periplasm] => ADP [cytosol] + Fe2+ [cytosol] + H+ [cytosol] + Phosphate [cytosol]
   Genes: WP_068356428.1 or WP_068362983.1

11. Iron (+2) transport in via permease (no H+) (FE2tpp)
   Fe2+ [periplasm] => Fe2+ [cytosol]
   Genes: WP_068362663.1

12. Fe-enterobactin transport via ABC system (periplasm) (FEENTERabcpp), EC 3.6.3.34
   ATP [cytosol] + H2O [cytosol] + Fe-enterobactin [periplasm] => ADP [cytosol] + Fe-enterobactin [cytosol] + H+ [cytosol] + Phosphate [cytosol]

13. Fe-enterobactin reduction (Fe(III)-unloading) (FEENTERR3)
   2 Fe-enterobactin + Reduced riboflavin => 2 Enterochelin + 2 Fe2+ + 2 H+ + Riboflavin  (cytosol)

14. Enterochelin transport (secretion periplasm) (FEENTERtex)
   Enterochelin [periplasm] + H+ [periplasm] => H+ [cytosol] + Enterochelin [extracellular space]
   Genes: WP_068355709.1 or WP_068359198.1

15. Magnesium (Mg+2) ABC transporter (ubtake, periplasm) (MG2uabcpp), EC 3.6.3.2
   ATP [cytosol] + H2O [cytosol] + Magnesium [periplasm] => ADP [cytosol] + H+ [cytosol] + Magnesium [cytosol] + Phosphate [cytosol]
   Genes: WP_068361482.1

16. Manganese transport in via permease (no H+) (MN2tpp)
   Mn2+ [periplasm] => Mn2+ [cytosol]
   Genes: WP_068362663.1

17. Sodium transport out via proton antiport (cytoplasm to periplasm) (NAt3pp)
   Sodium [cytosol] + H+ [periplasm] => H+ [cytosol] + Sodium [periplasm]
   Genes: WP_068359902.1 or WP_068359974.1 or WP_068360638.1

18. Ammonia reversible transport (periplasm) (NH4tpp)
   Ammonium [periplasm] <=> Ammonium [cytosol]
   Genes: none (spontaneous)

19. Salmochelin S4 Fe III transport via ABC system periplasm (SALCHS4FEabcpp)
   ATP [cytosol] + H2O [cytosol] + Salmochelin-S4-Fe-III [periplasm] => ADP [cytosol] + H+ [cytosol] + Phosphate [cytosol] + Salmochelin-S4-Fe-III [cytosol]

20. Salmochelin S4 Fe III reduction Fe III unloading (SALCHS4FER3)
   Reduced riboflavin + 2 Salmochelin-S4-Fe-III => 2 Fe2+ + 2 H+ + Riboflavin + 2 Salmochelin-S4  (cytosol)

21. Salmochelin S4 transport secretion periplasm (SALCHS4tex)
   H+ [periplasm] + Salmochelin-S4 [periplasm] => H+ [cytosol] + Salmochelin-S4 [extracellular space]

22. Sulfate transport in via proton symport (periplasm to cytoplasm) (SO4t2pp)
   H+ [periplasm] + Sulfate [periplasm] => H+ [cytosol] + Sulfate [cytosol]

23. Potassium transport in via proton symport (periplasm) (Kt2pp)
   H+ [periplasm] + Potassium [periplasm] => H+ [cytosol] + Potassium [cytosol]
   Genes: WP_068357707.1 or WP_068363203.1

24. Potassium transport out via proton antiport (periplasm) (Kt3pp)
   Potassium [cytosol] + H+ [periplasm] => H+ [cytosol] + Potassium [periplasm]
   Genes: WP_068358970.1 or WP_068359902.1

25. Zinc (Zn+2) ABC transporter, efflux (periplasm) (ZN2abcpp), EC 3.6.3.5
   ATP [cytosol] + H2O [cytosol] + Zinc [cytosol] => ADP [cytosol] + H+ [cytosol] + Phosphate [cytosol] + Zinc [periplasm]
   Genes: WP_068357852.1

26. Zinc transport in via permease (no H+) (ZN2tpp)
   Zinc [periplasm] => Zinc [cytosol]
   Genes: WP_068362663.1